Hexose metabolism in Blautia segnis

Class: Carbohydrate metabolism. Proteins placed by automatic annotation (unreviewed entries).

Member: aldose 1-epimerase (EC 5.1.3.3). Genes: H8S54_16960 (A0A8I0ACE0)
  alpha-D-glucose = beta-D-glucose [RHEA:10264]
